L-methionine biosynthesis via de novo pathway in Brevundimonas basaltis

Class: Amino-acid biosynthesis. Proteins placed by automatic annotation (unreviewed entries).

Sub-pathway: L-homoserine from L-aspartate
Step 1 of 3: aspartate kinase (EC 2.7.2.4). Genes: HNQ67_001006 (A0A7W8MGS8)
  L-aspartate + ATP = 4-phospho-L-aspartate + ADP [RHEA:23776]
Step 2 of 3: aspartate-semialdehyde dehydrogenase (EC 1.2.1.11). Genes: asd (HNQ67_001451, A0A7W8HXY1)
  L-aspartate 4-semialdehyde + phosphate + NADP(+) = 4-phospho-L-aspartate + NADPH + H(+) [RHEA:24284]

Sub-pathway: L-methionine from L-homocysteine (MetH route)
Step 1 of 1: methionine synthase (EC 2.1.1.13). Genes: HNQ67_000173 (A0A7W8HVG8)
  (6S)-5-methyl-5,6,7,8-tetrahydrofolate + L-homocysteine = (6S)-5,6,7,8-tetrahydrofolate + L-methionine [RHEA:11172]
